MED19: predicted functional interactions
Reactome functional interaction network. Organism: Homo sapiens.

- MED19 has a predicted functional interaction (classifier score) with AFF4 (0.92), BRD2 (0.91), BRD3 (0.91), BRD4 (0.89), BRDT (0.89), CCNH (0.94), CCNL2 (0.89), CDK7 (0.91), ELL2 (0.97), ERCC2 (0.91), GTF2A1 (0.96), GTF2A2 (0.96), GTF2B (0.96), GTF2F1 (0.91), GTF2F2 (0.96), GTF2H2 (0.91), HIVEP2 (0.92), HOXA4 (0.92), HOXB6 (0.90), MED12L (0.91), MNAT1 (0.91), MYBBP1A (0.89), POLR2G (0.90), RPAP2 (0.97), TADA1 (0.91), TADA2B (0.94), TAF10 (0.89), TAF11 (0.91), TAF12 (0.91), TAF13 (0.93), TAF2 (0.91), TAF3 (0.91), TAF4 (0.91), TAF5 (0.91), TAF6 (0.94), TAF7 (0.89), TAF8 (0.91), TBP (0.91), ZBTB9 (0.91), ZNF76 (0.91).